Heme O biosynthesis in Methyloversatilis universalis FAM5

Class: Porphyrin-containing compound metabolism. Proteins placed by automatic annotation (unreviewed entries).

Sub-pathway: heme O from protoheme
Step 1 of 1: heme o synthase (EC 2.5.1.141). Genes: ctaB (METUNv1_02097, F5RCU2)
  heme b + (2E,6E)-farnesyl diphosphate + H2O = Fe(II)-heme o + diphosphate [RHEA:28070]
